Organism: Limnospira indica PCC 8005, genome GCF_000973065.1 (Cyanobacteriota); 11 of 11 orthologous groups of one pathway present.

- MurA, UDP-N-acetylglucosamine enolpyruvyl transferase (COG0766; EC 2.5.1.7): XZ46_RS13685 (WP_006625339.1, 463 aa)
- MurB, UDP-N-acetylmuramate dehydrogenase (COG0812; 1.3.1.98): XZ46_RS13025 (WP_006625493.1, 322 aa)
- MurC, UDP-N-acetylmuramate-alanine ligase (COG0773; EC 6.3.2.8): XZ46_RS13030 (WP_008050954.1, 528 aa)
- MurD, UDP-N-acetylmuramoylalanine-D-glutamate ligase (COG0771; EC 6.3.2.9): XZ46_RS23640 (WP_006623505.1, 454 aa)
- MurE, UDP-N-acetylmuramyl tripeptide synthase (COG0769; EC 6.3.2.13): XZ46_RS04175 (WP_006669096.1, 895 aa), XZ46_RS15415 (WP_006624974.1, 498 aa)
- MurF, UDP-N-acetylmuramyl pentapeptide synthase (COG0770; EC 6.3.2.10): XZ46_RS13445 (WP_008051201.1, 468 aa)
- Rfe, UDP-N-acetylmuramyl pentapeptide phosphotransferase/UDP-N-acetylglucosamine-1-phosphate transferase (COG0472; EC 2.7.8.13): XZ46_RS18740 (WP_006624288.1, 355 aa), XZ46_RS24730 (WP_006668340.1, 365 aa)
- MurG, UDP-N-acetylglucosamine:LPS N-acetylglucosamine transferase (COG0707; EC 2.4.1.227): XZ46_RS16660 (WP_008049702.1, 354 aa)
- MurI, Glutamate racemase (COG0796; EC 5.1.1.3): XZ46_RS01065 (WP_006622054.1, 284 aa)
- DdlA, D-alanine-D-alanine ligase (COG1181; EC 6.3.2.4): XZ46_RS04175 (WP_006669096.1, 895 aa), XZ46_RS25425 (WP_006670563.1, 358 aa)
- Alr, Alanine racemase (COG0787; EC 5.1.1.1): XZ46_RS02995 (WP_006621649.1, 399 aa)

Pathway or system: Mureine biosynthesis.
